L-lysine biosynthesis via DAP pathway in Streptococcus periodonticum

Class: Amino-acid biosynthesis. Proteins placed by automatic annotation (unreviewed entries).

Sub-pathway: (S)-tetrahydrodipicolinate from L-aspartate
Step 1 of 4: aspartate kinase (EC 2.7.2.4). Genes: EHW89_01370 (A0A3Q9EXQ2)
  L-aspartate + ATP = 4-phospho-L-aspartate + ADP [RHEA:23776]
Step 2 of 4: aspartate-semialdehyde dehydrogenase (EC 1.2.1.11). Genes: asd (EHW89_05095, A0A3S9MRS7)
  L-aspartate 4-semialdehyde + phosphate + NADP(+) = 4-phospho-L-aspartate + NADPH + H(+) [RHEA:24284]
Step 3 of 4: 4-hydroxy-tetrahydrodipicolinate synthase (EC 4.3.3.7). Genes: dapA (EHW89_05090, A0A3Q9EYH4)
  L-aspartate 4-semialdehyde + pyruvate = (2S,4S)-4-hydroxy-2,3,4,5-tetrahydrodipicolinate + H2O + H(+) [RHEA:34171]
Step 4 of 4: 4-hydroxy-tetrahydrodipicolinate reductase (EC 1.17.1.8). Genes: dapB (EHW89_05505, A0A3Q9F3L3)
  (S)-2,3,4,5-tetrahydrodipicolinate + NAD(+) + H2O = (2S,4S)-4-hydroxy-2,3,4,5-tetrahydrodipicolinate + NADH + H(+) [RHEA:35323]
  (S)-2,3,4,5-tetrahydrodipicolinate + NADP(+) + H2O = (2S,4S)-4-hydroxy-2,3,4,5-tetrahydrodipicolinate + NADPH + H(+) [RHEA:35331]

Sub-pathway: LL-2,6-diaminopimelate from (S)-tetrahydrodipicolinate (acetylase route)
Step 1 of 3: tetrahydrodipicolinate N-acetyltransferase (EC 2.3.1.89). Genes: dapD (EHW89_00965, A0A3Q9EXC5)
  (S)-2,3,4,5-tetrahydrodipicolinate + acetyl-CoA + H2O = L-2-acetamido-6-oxoheptanedioate + CoA [RHEA:13085]
Step 3 of 3: N-acetyldiaminopimelate deacetylase (EC 3.5.1.47). Genes: EHW89_00970 (A0A3S9MPK8)
  N-acetyl-(2S,6S)-2,6-diaminopimelate + H2O = (2S,6S)-2,6-diaminopimelate + acetate [RHEA:20405]
